Organism: Rattus norvegicus (translated from human by orthology)
Evidence: text mining, prediction, high-throughput screens or automatic expansion of pathway diagrams; not curated as such by hand

Text-mined or predicted regulation:
- Transcription factors without a cited paper, each regulates transcription of [this gene product]: A0A8I5ZMQ8, Egr1, Ets1, Fos, Tal1, Tfap2c [PAZAR, DoRothEA confidence D]

Target: A0A8I6AKK2
Identifier: A0A8I6AKK2